1-deoxy-D-xylulose 5-phosphate biosynthesis in Collinsella intestinalis

Class: Metabolic intermediate biosynthesis. Proteins placed by automatic annotation (unreviewed entries).

Other members. Genes: DW682_06405 (A0A414NE33)
